Organism: Cucumis sativus L.
Source: MapMan bin assignment (PLAZA 5.0)

Catalytic component PS (2):
CsaV3_1G006000, CsaV3_4G029070

Component NCT (1):
CsaV3_3G017820

Component PEN2 (1):
CsaV3_2G018330

Component APH1 (1):
CsaV3_6G003840

MapMan bin: Protein modification > targeting peptide maturation > endomembrane system > gamma secretase complex
Identifier: 18.11.1.5
Parent bin: Protein modification > targeting peptide maturation > endomembrane system
Child terms with annotated genes: Protein modification > targeting peptide maturation > endomembrane system > gamma secretase complex > catalytic component PS (2); Protein modification > targeting peptide maturation > endomembrane system > gamma secretase complex > component NCT (1); Protein modification > targeting peptide maturation > endomembrane system > gamma secretase complex > component PEN2 (1); Protein modification > targeting peptide maturation > endomembrane system > gamma secretase complex > component APH1 (1)
